Nitrospiraceae bacterium isolate NOB02 (Dengtongchu/Genome-metabolic-model): Sulfur metabolism
Organism: Nitrospiraceae bacterium
5 reactions and 5 genes.
The model file names no subsystems; reactions are grouped by the subsystem or pathway that their identifiers have in BiGG, VMH, KEGG or MetaCyc, so a group may be only a fragment of its pathway.

- Aminoacetaldehyde + H2O + NAD+ ⇌ Glycine + 2 H+ + NADH in the cytosol. Aminoacetaldehyde oxidation, no gene assigned.
- Adenosine 5'-phosphosulfate + Reduced thioredoxin → AMP + 2 H+ + Sulfite + Oxidized thioredoxin in the cytosol. Adenosine 5'-phosphosulfate reductase; (EC 1.8.4.10), encoded by MEX5281794_1 or MEX5282148_1 or MEX5282584_1.
- Oxidized glutathione + Hydrogen sulfide + Sulfite → 2 Reduced glutathione + Thiosulfate in the cytosol. Thiosulfate Reductase (EC 2.8.1.3), no gene assigned.
- Adenosine 5'-phosphosulfate + Glutaredoxin (reduced) → AMP + Glutaredoxin (oxidized) + 2 H+ + Sulfite in the cytosol. Adenosine 5  phosphosulfate reductase, encoded by MEX5283577_1.
- 2 H+ [periplasm] + 3 Menaquinol 8 [cytosol] + Sulfite [periplasm] → 3 H2O [periplasm] + Hydrogen sulfide [periplasm] + 3 Menaquinone 8 [cytosol]. Sulfite reductase (menaquinol) periplasmic, encoded by MEX5280878_1.

Genes: MEX5281794_1, MEX5282148_1, MEX5282584_1, MEX5283577_1, MEX5280878_1